Organism: Treponema denticola ATCC 35405. Proteins placed by automatic annotation (unreviewed entries).

Sub-pathway: adenosylcobalamin from cob(II)yrinate a,c-diamide
Step 5 of 7: adenosylcobinamide-phosphate guanylyltransferase (EC 2.7.7.62); adenosylcobinamide kinase (EC 2.7.1.156). Genes: cobU (TDE_2382, Q73K40)
  adenosylcob(III)inamide phosphate + GTP + H(+) = adenosylcob(III)inamide-GDP + diphosphate [RHEA:22712]
  adenosylcob(III)inamide + ATP = adenosylcob(III)inamide phosphate + ADP + H(+) [RHEA:15769]
  adenosylcob(III)inamide + GTP = adenosylcob(III)inamide phosphate + GDP + H(+) [RHEA:15765]

Not placed at a step:
Other members. Genes: cobD (TDE_2389, Q73JM8), cobH (TDE_2555, Q73K10), TDE_2374 (Q73K48), TDE_2373 (Q73K49), cobQ (TDE_2326, Q73K93), TDE_0624 (Q73Q20), cobJ (TDE_0623, Q73Q21), cobM (TDE_0614, Q73Q30)

Pathway: adenosylcobalamin biosynthesis (cofactor biosynthesis) in Treponema denticola ATCC 35405.
